IMP biosynthesis via salvage pathway in Caldicellulosiruptor acetigenus I77R1B

Class: Purine metabolism. Proteins placed by automatic annotation (unreviewed entries).

Sub-pathway: IMP from hypoxanthine
Step 1 of 1: hypoxanthine phosphoribosyltransferase (EC 2.4.2.8). Genes: Calkr_0599 (E4SA03)
  IMP + diphosphate = hypoxanthine + 5-phospho-alpha-D-ribose 1-diphosphate [RHEA:17973]
  GMP + diphosphate = guanine + 5-phospho-alpha-D-ribose 1-diphosphate [RHEA:25424]
